Pathway: Wnt signaling, non-canonical pathway
Species: Chinchilla lanigera
Database: Rat Genome Database Pathway Ontology annotations
Description: The non-canonical Wnt signaling pathway groups the various Wnt signaling routes that are beta-catenin-independent.
Identifier: PW:0000597
Parent terms: is a Wnt signaling pathway
Child terms with annotated genes: the Wnt/calcium signaling pathway (1); Wnt signaling, the planar cell polarity pathway (13)
Evidence codes: ISO sequence orthology

Genes annotated directly (2):
- Wnt7a (Wnt family member 7A): ISO PMID:18567805
- Tmem67 (transmembrane protein 67): ISO PMID:26035863

Genes annotated directly: ISO from PID (32):
Arrb2, Camk2a, Cdc42, Chd7, Csnk1a1, Cthrc1, Daam1, Dvl1, Dvl2, Dvl3, Flna, Fzd2, Fzd5, Fzd6, Fzd7, Map3k7, Mapk10, Mapk8, Mapk9, Nfatc2, Nlk, Pparg, Prkcz, Rac1, Rhoa,
Rock1, Ror2, Setdb1, Tab1, Tab2, Wnt5a, Yes1

Further genes annotated to more specific terms (8):
- Fzd3 (frizzled class receptor 3)
- Celsr1 (cadherin EGF LAG seven-pass G-type receptor 1)
- Wnt11 (Wnt family member 11)
- Vangl2 (VANGL planar cell polarity protein 2)
- Scrib (scribble planar cell polarity protein)
- Prickle1 (prickle planar cell polarity protein 1)
- Wnt7b (Wnt family member 7B)
- Ptk7 (protein tyrosine kinase 7 (inactive))
